Phosphatidylinositol signaling pathway in Aphanomyces invadans

Class: Signal transduction. Proteins placed by automatic annotation (unreviewed entries).

Other members. Genes: DYB32_001372 (A0A3R6YEZ4)
